AGORA2 Nesterenkonia massiliensis NP1: Galactose metabolism
Organism: Nesterenkonia massiliensis NP1
4 reactions and 7 genes.
Reactions are grouped by the subsystem they have in other AGORA2 strains.

1. UTP-Glucose-1-Phosphate Uridylyltransferase, EC 2.7.7.9
   D-Glucose 1-phosphate + proton + UTP <-> Diphosphate + UDPglucose  (cytoplasm)
   Genes: TX78_RS05485 or TX78_RS05810
   MetaNetX MNXR69105

2. UDPglucose 4-Epimerase, EC 5.1.3.2
   UDPglucose <-> UDP-D-galactose(2-)  (cytoplasm)
   Genes: TX78_RS09415 or TX78_RS09295 or TX78_RS05535
   KEGG R00291; MetaNetX MNXR105057

3. b-galactosidase, EC 3.2.1.23
   Water + Lactose -> D-Galactose + D-glucose  (cytoplasm)
   Genes: TX78_RS13265
   MetaNetX MNXR93705

4. Galactokinase, EC 2.7.1.6
   ATP + D-Galactose -> ADP + D-galactopyranose 1-phosphate + proton  (cytoplasm)
   Genes: TX78_RS09185
   MetaNetX MNXR32659

Genes: TX78_RS09185, TX78_RS05485, TX78_RS05810, TX78_RS13265, TX78_RS09415, TX78_RS09295, TX78_RS05535